TRNA-queuosine biosynthesis in Bifidobacterium choloepi

Class: tRNA modification. Proteins placed by automatic annotation (unreviewed entries).

Member: tRNA-guanosine(34) preQ1 transglycosylase (EC 2.4.2.29). Genes: tgt (F6S87_04750, A0A6I5N045)
  7-aminomethyl-7-carbaguanine + guanosine(34) in tRNA = 7-aminomethyl-7-carbaguanosine(34) in tRNA + guanine [RHEA:24104]
